EMBL GEMs Nereida ignava CECT 5292, a genome-scale metabolic model of Nereida ignava CECT 5292: subsystems with one or two reactions
The model file names no subsystems; reactions are grouped by the subsystem or pathway that their identifiers have in BiGG, VMH, KEGG or MetaCyc, so a group may be only a fragment of its pathway.

Benzoate degradation
1. 3-oxoadipyl-CoA thiolase (3OXCOAT), EC 2.3.1.174
   Coenzyme A + 3-Oxoadipyl-CoA → Acetyl-CoA + Succinyl-CoA  (cytosol)
   Genes: WP_048598855.1

Urea cycle and metabolism of amino groups
1. 4-Aminobutyraldehyde:NAD+ oxidoreductase (4ABUTD), EC 1.2.1.3
   4-Aminobutanal + H2O + Nicotinamide adenine dinucleotide phosphate → 4-Aminobutanoate + 2 H+ + Nicotinamide adenine dinucleotide phosphate - reduced  (cytosol)
   Genes: WP_048599863.1

Tyrosine metabolism
1. 4 carboxy 2 hydroxymuconate 6 semialdehyde dehydrogenase (4C2HM6SADH), EC 1.2.1.60
   H2O + Nicotinamide adenine dinucleotide + 2-Hydroxy-5-carboxymethylmuconate-Semialdehyde → 2 H+ + Nicotinamide adenine dinucleotide - reduced + 5-Carboxymethyl-2-hydroxymuconate  (cytosol)
2. 2-hydroxyhepta-2,4-diene-1,7-dioate isomerase (HHDDI)
   2-Hydroxyhepta-2-4-dienedioate ⇌ 2-Oxohept-3-ene-1,7-dioate  (cytosol)
   Genes: WP_048599321.1

Propanoate metabolism
1. Acetyl-CoA synthase (propionate) (ACS2), EC 6.2.1.17
   ATP + Coenzyme A + Propionate (n-C3:0) → AMP + Propanoyl-CoA + Diphosphate  (cytosol)
   Genes: WP_048599310.1

Alternate Carbon, Butanediol Metabolism
1. Acetoin dehydrogenase (ACTD2)
   Coenzyme A + Nicotinamide adenine dinucleotide + R Acetoin → Acetaldehyde + Acetyl-CoA + H+ + Nicotinamide adenine dinucleotide - reduced  (cytosol)

Nucleotides
1. Adenylate kinase (d form) (ADKd)
   DAMP + DATP ⇌ 2 DADP  (cytosol)
   Genes: WP_048599029.1
2. Sulfate adenylyltransferase (SADT), EC 2.7.7.4
   ATP + H+ + Sulfate → Adenosine 5'-phosphosulfate + Diphosphate  (cytosol)
   Genes: WP_048599448.1

Thiamine metabolism
1. 4 amino 5 hydroxymethyl 2 methylpyrimidine synthetase (AHMMPS)
   5-amino-1-(5-phospho-D-ribosyl)imidazole + 2 H+ → 4-Amino-5-hydroxymethyl-2-methylpyrimidine + Glycolaldehyde + Phosphate  (cytosol)

Purine metabolism (De novo)
1. Phosphoribosylaminoimidazole carboxylase  ATP dependent (AIRC1)
   5-amino-1-(5-phospho-D-ribosyl)imidazole + ATP + CO2 + H2O → 5-amino-1-(5-phospho-D-ribosyl)imidazole-4-carboxylate + ADP + 2 H+ + Phosphate  (cytosol)
   Genes: WP_048599442.1 and WP_048599443.1

IMP Biosynthesis
1. Phosphoribosylaminoimidazole carboxylase (AIRCr), EC 4.1.1.21
   5-amino-1-(5-phospho-D-ribosyl)imidazole + CO2 ⇌ 5-amino-1-(5-phospho-D-ribosyl)imidazole-4-carboxylate + H+  (cytosol)
   Genes: WP_048599442.1 and WP_048599443.1

Stickland Reaction
1. D-alanine transaminase (ALATA_D), EC 2.6.1.21
   2-Oxoglutarate + D-Alanine ⇌ D-Glutamate + Pyruvate  (cytosol)
   Genes: WP_048598868.1

Glycerolipid metabolism
1. Alcohol dehydrogenase  glycerol  NADP (ALCD19y), EC 1.1.1.72
   D-Glyceraldehyde + H+ + Nicotinamide adenine dinucleotide phosphate - reduced → Glycerol + Nicotinamide adenine dinucleotide phosphate  (cytosol)
   Genes: WP_048597780.1
2. D-Glyceraldehyde dehydrogenase (GLYALDDr), EC 1.2.1.3
   D-Glyceraldehyde + H2O + Nicotinamide adenine dinucleotide → (R)-Glycerate + 2 H+ + Nicotinamide adenine dinucleotide - reduced  (cytosol)
   Genes: WP_048599145.1 or WP_048599863.1

1 2 Propanediol Catabolism
1. Alcohol dehydrogenase Propanal (ALCD3ir), EC 1.1.1.202
   H+ + Nicotinamide adenine dinucleotide - reduced + Propanal ⇌ Nicotinamide adenine dinucleotide + 1-Propanol  (cytosol)
2. Methylmalonate-semialdehyde dehydrogenase (propanol) (MMSAD2), EC 1.2.1.87
   Coenzyme A + Nicotinamide adenine dinucleotide + Propanal ⇌ H+ + Nicotinamide adenine dinucleotide - reduced + Propanoyl-CoA  (cytosol)
   Genes: WP_048599286.1

Redox Metabolism
1. Peroxidase (multiple substrates) (PRDX), EC 1.11.1.7
   Hydrogen peroxide + Methanol → Formaldehyde + 2 H2O  (cytosol)
   Genes: WP_048599162.1
2. Aldehyde dehydrogenase  formaldehyde  NAD (ALDD1), EC 1.2.1.46
   Formaldehyde + H2O + Nicotinamide adenine dinucleotide → Formate + 2 H+ + Nicotinamide adenine dinucleotide - reduced  (cytosol)
   Genes: WP_048599145.1

Glycine, serine and threonine metabolism
1. Betaine-aldehyde dehydrogenase (BETALDHx), EC 1.2.1.8
   Betaine aldehyde + H2O + Nicotinamide adenine dinucleotide → Glycine betaine + 2 H+ + Nicotinamide adenine dinucleotide - reduced  (cytosol)
   Genes: WP_048597322.1

Alternate Carbon and Nitrogen source, Amines and Polyamines Metabolism
1. Betaine-aldehyde dehydrogenase (BETALDHy), EC 1.2.1.8
   Betaine aldehyde + H2O + Nicotinamide adenine dinucleotide phosphate → Glycine betaine + 2 H+ + Nicotinamide adenine dinucleotide phosphate - reduced  (cytosol)
   Genes: WP_048597322.1
2. CHOLINE-SULFATASE-RXN (CHOLSH), EC 3.1.6.6
   H2O + Choline sulfate → Choline + H+ + Sulfate  (cytosol)
   Genes: WP_048597321.1

Butanoate metabolism
1. R R  butanediol dehydrogenase (BTDD_RR), EC 1.1.1.4
   Nicotinamide adenine dinucleotide + R R 2 3 Butanediol ⇌ H+ + Nicotinamide adenine dinucleotide - reduced + R Acetoin  (cytosol)
   Genes: WP_048599652.1
2. HCO3 equilibration reaction (HCO3E), EC 4.2.1.1
   CO2 + H2O ⇌ H+ + Bicarbonate  (cytosol)
   Genes: WP_048598449.1 (can also be spontaneous)

Other function
1. Choline dehydrogenase  FAD dependent (CHOLD2), EC 1.1.99.1
   Choline + Flavin adenine dinucleotide oxidized → Betaine aldehyde + Flavin adenine dinucleotide reduced  (cytosol)
   Genes: WP_048599835.1

Fatty Acid Metabolism
1. Palmitoyl CoA desaturase  n C160CoA   n C161CoA (DESAT16), EC 1.14.19.1
   H+ + Nicotinamide adenine dinucleotide phosphate - reduced + O2 + Palmitoyl-CoA (n-C16:0CoA) → 2 H2O + Hexadecenoyl-CoA (n-C16:1CoA) + Nicotinamide adenine dinucleotide phosphate  (cytosol)

UTP/CTP de novo Synthesis
1. DHORD3, EC 1.3.3.1
   (S)-Dihydroorotate + Menaquinone 6 ⇌ Orotate + Menaquinol 6  (cytosol)

Riboflavin metabolism
1. GTP cyclohydrolase II (GTPCII)
   GTP + 3 H2O → Formate + 2 H+ + Diphosphate + 2 5 Diamino 6 hydroxy 4 5 phosphoribosylamino pyrimidine  (cytosol)
   Genes: ribB [WP_048597810_1] or WP_048598692.1
2. Diaminohydroxyphosphoribosylaminopyrimidine deaminase (DHPPDA)
   H+ + H2O + 2 5 Diamino 6 hydroxy 4 5 phosphoribosylamino pyrimidine → 5-Amino-6-(5'-phosphoribosylamino)uracil + Ammonium  (cytosol)
   Genes: WP_048597807.1

Methane metabolism
1. Formate dehydrogenase (FDH), EC 1.2.1.2
   Formate + Nicotinamide adenine dinucleotide → CO2 + Nicotinamide adenine dinucleotide - reduced  (cytosol)
   Genes: (WP_048598740.1 and WP_048598842.1) or (WP_048598842.1 and WP_048598923.1)

Wood Ljungadhl Pathway
1. Formate Dehydrogenase(Ferredoxin dependent) (FDH7)
   CO2 + H+ + Ferredoxin (reduced form 4:2) → Formate + Ferredoxin (oxidized form 4:2)  (cytosol)
   Genes: WP_048598740.1

Membrane bioenergetics
1. FMN reductase  NADPH dependent (FMNRy)
   FMN + H+ + Nicotinamide adenine dinucleotide phosphate - reduced → Nicotinamide adenine dinucleotide phosphate + Flavin mononucleotide reduced  (cytosol)

Photosynthesis
1. Ferredoxin---NADP+ reductase (FNOR), EC 1.18.1.2
   H+ + Nicotinamide adenine dinucleotide phosphate + 2 Reduced ferredoxin ⇌ Nicotinamide adenine dinucleotide phosphate - reduced + 2 Oxidized ferredoxin  (cytosol)

Membrane Metabolism
1. GGLUCT2
   5 L Glutamyl L alanine → L-Alanine + 5-Oxoproline  (cytosol)

Putative Transporters
1. D-glucarate transport via proton symport, reversible (GLCRt2r)
   D-Glucarate [extracellular space] + H+ [extracellular space] ⇌ D-Glucarate [cytosol] + H+ [cytosol]
2. 4-aminobutyrate/glutamate antiport (GLUABUTt7)
   4-Aminobutanoate [cytosol] + L-Glutamate [extracellular space] ⇌ L-Glutamate [cytosol] + 4-Aminobutanoate [extracellular space]

Glyoxylate Metabolism
1. Glycolate dehydrogenase (NAD) (GLYCLTDx), EC 1.1.1.79
   Glyoxylate + H+ + Nicotinamide adenine dinucleotide - reduced → Glycolate + Nicotinamide adenine dinucleotide  (cytosol)
   Genes: WP_048599387.1 or WP_082136687.1
2. Glycolate dehydrogenase (NADP) (GLYCLTDy), EC 1.1.1.79
   Glyoxylate + H+ + Nicotinamide adenine dinucleotide phosphate - reduced → Glycolate + Nicotinamide adenine dinucleotide phosphate  (cytosol)
   Genes: WP_048599387.1 or WP_082136687.1

Purine metabolism
1. Gnnuc (GNNUC), EC 3.2.2.8
   Guanosine + H2O → Guanine + D-Ribose  (cytosol)
   Genes: WP_048598092.1

Energy Metabolism
1. Ferredoxin NADPH linked hydrogenase (HYDFDN2r)
   2 H2 + Nicotinamide adenine dinucleotide phosphate + Ferredoxin (oxidized form 4:2) ⇌ 3 H+ + Nicotinamide adenine dinucleotide phosphate - reduced + Ferredoxin (reduced form 4:2)  (cytosol)
2. NADH dehydrogenase (NADHDH)
   3 H+ [cytosol] + Nicotinamide adenine dinucleotide - reduced [cytosol] + Ubiquinone [cytosol] → Nicotinamide adenine dinucleotide [cytosol] + 2 H+ [extracellular space] + Ubiquinol [cytosol]
   Genes: WP_048598335.1

Respiratory chain
1. LDH D1 (LDH_D1)
   D-Lactate + Menaquinone 6 → Pyruvate + Menaquinol 6  (cytosol)
   Genes: WP_048599588.1

Inositol phosphate metabolism
1. Myo Inositol 1 phosphate synthase (MI1PS), EC 5.5.1.4
   D-Glucose 6-phosphate → 1D-myo-Inositol 1-phosphate  (cytosol)
   Genes: WP_048598397.1

Inositol Metabolism
1. Methylmalonate-semialdehyde dehydrogenase (malonic semialdehyde) (MMSAD3), EC 1.2.1.27
   Coenzyme A + Malonate semialdehyde + Nicotinamide adenine dinucleotide → Acetyl-CoA + CO2 + Nicotinamide adenine dinucleotide - reduced  (cytosol)
   Genes: WP_048599286.1

Starch and sucrose metabolism
1. Maltose phosphorylase (MPL), EC 2.4.1.8
   Maltose + Phosphate → D-Glucose + Beta D Glucose 1 phosphate  (cytosol)

Other
1. Ammomnium proton dissociation (NH3c)
   H+ + Ammonia ⇌ Ammonium  (cytosol)
   Genes: none (spontaneous)

Biomass and maintenance functions
1. Nucleoside-triphosphatase (ATP) (NTP1), EC 3.6.4.9
   ATP + H2O → ADP + H+ + Phosphate  (cytosol)
   Genes: WP_048598512.1 or WP_048599171.1 or ftsH [WP_048599626_1]
2. ATP maintenance requirement (ATPM), EC 3.6.1.15, 3.6.1.3, 3.6.1.5
   ATP + H2O → ADP + H+ + Phosphate  (cytosol)
   Genes: none (spontaneous)

Glutathione metabolism
1. 5-Oxoproline amidohydrolase (ATP-hydrolysing) (ir) (OPAH), EC 3.5.2.9
   ATP + 2 H2O + 5-Oxoproline → ADP + L-Glutamate + H+ + Phosphate  (cytosol)
   Genes: WP_048599860.1

Gluconeogenesis
1. Pyruvate dehydrogenase (lipoamide) (PDHa), EC 1.2.4.1
   H+ + Pyruvate + Lipoamide → CO2 + S-Acetyldihydrolipoamide  (cytosol)
   Genes: WP_048600039.1 or WP_048600043.1
2. Pyruvate dehydrogenase (dihydrolipoamide) reversible (PDHbr), EC 2.3.1.12
   Coenzyme A + S-Acetyldihydrolipoamide ⇌ Acetyl-CoA + Dihydrolipoamide  (cytosol)

Respiration
1. Polyphosphate kinase (PPK2r)
   ATP + Diphosphate → ADP + Inorganic triphosphate  (cytosol)
   Genes: WP_048597579.1 or WP_048597743.1
2. Polyphosphate kinase (PPKr)
   ATP + Phosphate → ADP + Diphosphate  (cytosol)
   Genes: WP_048597579.1

Vitamin B6 metabolism
1. Pyridoxine oxidase (PYDXNO), EC 1.4.3.5
   O2 + Pyridoxine → Hydrogen peroxide + Pyridoxal  (cytosol)
   Genes: WP_048597353.1

Pyridoxine Metabolism
1. Pyridoxal oxidase (PYDXO), EC 1.4.3.5
   2 Hydrogen peroxide + Pyridoxamine → 2 H2O + Ammonium + 0.5 O2 + Pyridoxal  (cytosol)
   Genes: WP_048597353.1

Raffinose Metabolism
1. Raffinose hydrolyzing enzyme (RAFH), EC 3.2.1.26
   H2O + Raffinose → D-Fructose + Melibiose  (cytosol)

Pentose and glucuronate interconversions
1. Ribitol transport in via proton symporter (Rbtt2)
   H+ [extracellular space] + Ribitol [extracellular space] → H+ [cytosol] + Ribitol [cytosol]
2. Ribitol dehydrogenase (RBTDG), EC 1.1.1.56
   Nicotinamide adenine dinucleotide + Ribitol ⇌ H+ + Nicotinamide adenine dinucleotide - reduced + D-Ribulose  (cytosol)

Secondary transporters
1. D sorbitol transport in via proton symport (SBTt2)
   H+ [extracellular space] + D-Sorbitol [extracellular space] → H+ [cytosol] + D-Sorbitol [cytosol]

Alanine, aspartate and glutamate metabolism
1. Serine-pyruvate aminotransferase (SPTc), EC 2.6.1.51
   Pyruvate + L-Serine ⇌ L-Alanine + Hydroxypyruvate  (cytosol)
   Genes: WP_048599589.1

Oxidoreduction of electron transfer metabolites
1. Succinyl-coA reductase (NADPH) (SSCOARy), EC 1.2.1.76
   H+ + Nicotinamide adenine dinucleotide phosphate - reduced + Succinyl-CoA ⇌ Coenzyme A + Nicotinamide adenine dinucleotide phosphate + Succinic semialdehyde  (cytosol)
   Genes: WP_048600042.1

SUCC transport
1. Succinate transport via ABC system (SUCCabc)
   ATP [cytosol] + H2O [cytosol] + Succinate [extracellular space] → ADP [cytosol] + H+ [cytosol] + Phosphate [cytosol] + Succinate [cytosol]
   Genes: WP_048600080.1

FUM transport
1. Succinate:fumarate antiporter (SUCFUMt)
   Succinate [cytosol] + Fumarate [extracellular space] ⇌ Fumarate [cytosol] + Succinate [extracellular space]

Cofactor and Prosthetic Group Metabolism
1. Hydrogen peroxide reductase (thioredoxin) (THIORDXi), EC 1.11.1.16
   Hydrogen peroxide + Reduced thioredoxin → 2 H2O + Oxidized thioredoxin  (cytosol)
   Genes: (trxA [WP_048598570_1] and WP_048599093.1) or (WP_048598695.1 and WP_048599093.1)

Tryptophan metabolism
1. Tryptophan transaminase (TRPTA), EC 2.6.1.27
   2-Oxoglutarate + L-Tryptophan ⇌ L-Glutamate + Indolepyruvate  (cytosol)
   Genes: WP_048597349.1 or WP_048598414.1 or WP_048598925.1 or WP_048599641.1 or WP_048599895.1

Aromatic Compounds Degradation, Toluene Pathway
1. Toluene monooxygenase  pWW0 (XMO), EC 1.14.13, 1.14.13.
   H+ + Nicotinamide adenine dinucleotide - reduced + O2 + Toluene → H2O + Nicotinamide adenine dinucleotide + Benzyl alcohol  (cytosol)